Protein lipoylation via endogenous pathway in Xenorhabdus poinarii G6

Class: Protein modification. Proteins placed by automatic annotation (unreviewed entries).

Sub-pathway: protein N(6)-(lipoyl)lysine from octanoyl-[acyl-carrier-protein]
Step 1 of 2: lipoyl(octanoyl) transferase (EC 2.3.1.181). Genes: lipB (XPG1_2434, A0A068R7I8)
  octanoyl-[ACP] + L-lysyl-[protein] = N(6)-octanoyl-L-lysyl-[protein] + holo-[ACP] + H(+) [RHEA:17665]
Step 2 of 2: lipoyl synthase (EC 2.8.1.8). Genes: lipA (XPG1_2435, A0A068R594)
  [[Fe-S] cluster scaffold protein carrying a second [4Fe-4S](2+) cluster] + N(6)-octanoyl-L-lysyl-[protein] + 2 oxidized [2Fe-2S]-[ferredoxin] + 2 S-adenosyl-L-methionine + 4 H(+) = [[Fe-S] cluster scaffold protein] + N(6)-[(R)-dihydrolipoyl]-L-lysyl-[protein] + 4 Fe(3+) + 2 hydrogen sulfide + 2 5'-deoxyadenosine + 2 L-methionine + 2 reduced [2Fe-2S]-[ferredoxin] [RHEA:16585]
